One subsystem of Path2Models BMID000000141079, a genome-scale metabolic model of Methanocella paludicola (strain DSM 17711 / JCM 13418 / NBRC 101707 / SANAE): 74 reactions and 103 genes.
The model assigns no subsystems; reactions are grouped by the KEGG pathway of their KEGG reaction, so a group may be only a fragment of its pathway. Arrows are two-way because the pipeline did not curate directions.

- pyruvate + ATP <-> H(+) + ADP + phosphoenolpyruvate in the intracellular. ATP:pyruvate 2-O-phosphotransferase (EC 2.7.1.40), encoded by pyk [MCP_1524] or ndk [MCP_1038] or MCP_RS01310 [MCP_0254] or ppsA [MCP_0398] or ppsA [MCP_1266] or MCP_RS07475 [MCP_1482] or MetaCyc_GI7G_1560_MONOMER. KEGG R00200.
- H(+) + pyruvate + GTP <-> H(+) + GDP(2-) + phosphoenolpyruvate in the intracellular. GTP:pyruvate 2-O-phosphotransferase (EC 2.7.1.40), encoded by pyk [MCP_1524] or ndk [MCP_1038]. KEGG R00430.
- H(+) + IMP(2-) + L-aspartate(1-) + GTP <-> 2 H(+) + GDP(2-) + N(6)-(1,2-dicarboxylatoethyl)-AMP(4-) + phosphate in the intracellular. IMP:L-aspartate ligase (GDP-forming) (EC 6.3.4.4), encoded by MCP_RS01440 [MCP_0279] or MetaCyc_GI7G_290_MONOMER. KEGG R01135.
- AMP + fumarate(2-) <-> N(6)-(1,2-dicarboxylatoethyl)-AMP(4-) in the intracellular. N6-(1,2-dicarboxyethyl)AMP AMP-lyase (fumarate-forming) (EC 4.3.2.2), encoded by purB [MCP_2428] or MetaCyc_GI7G_2480_MONOMER. KEGG R01083.
- H(+) + GTP + ADP <-> ATP + GDP(2-) in the intracellular. ATP:GDP phosphotransferase (EC 2.7.4.6, 2.7.4.8), encoded by ndk [MCP_1038] or pyk [MCP_1524] or MetaCyc_GI7G_1060_MONOMER. KEGG R00330.
- H(+) + H2O + GTP <-> H(+) + GDP(2-) + phosphate in the intracellular. GTP phosphohydrolase (EC 3.6.1.15, 3.6.1.3, 3.6.1.5, 3.6.5.-, 3.6.5.1, 3.6.5.2, 3.6.5.3, 3.6.5.4, 3.6.5.5, 3.6.5.6, 3.6.5.n1), encoded by MetaCyc_GI7G_968_MONOMER or MetaCyc_GI7G_2981_MONOMER. KEGG R00335.
- pyruvate + dGTP(3-) <-> H(+) + dGDP + phosphoenolpyruvate in the intracellular. dGTP:pyruvate 2-O-phosphotransferase (EC 2.7.1.40), encoded by pyk [MCP_1524] or ndk [MCP_1038]. KEGG R01858.
- H(+) + ATP + dGDP <-> dGTP(3-) + ADP in the intracellular. ATP:dGDP phosphotransferase (EC 2.7.4.6), encoded by ndk [MCP_1038] or pyk [MCP_1524] or MetaCyc_GI7G_1060_MONOMER. KEGG R01857.
- thioredoxin + GTP <-> thioredoxin disulfide + H2O + dGTP(3-) in the intracellular. 2'-Deoxyguanosine 5'-triphosphate:oxydized-thioredoxin 2'-oxidoreductase (EC 1.17.4.2), encoded by nrdD [MCP_2828]. KEGG R02020.
- diphosphate(3-) + DNA <-> dGTP(3-) + DNA in the intracellular. Deoxyguanosine 5'-triphosphate:DNA deoxynucleotidyltransferase (DNA-directed) (EC 2.7.7.7), encoded by MCP_RS05325 [MCP_1045] or pol [MCP_1303] or MCP_RS07235 [MCP_1434] or MCP_RS08020 [MCP_1585] or priL [MCP_2319] or MCP_RS14870 [MCP_2933] or MCP_RS15200 [MCP_2998]. KEGG R00376.
- H2O + dGTP(3-) <-> H(+) + triphosphate(4-) + 2'-deoxyguanosine in the intracellular. dGTP triphosphohydrolase (EC 3.1.5.1), encoded by MCP_RS13130 [MCP_2588] or MetaCyc_GI7G_2644_MONOMER. KEGG R01856.
- H2O + dGMP(2-) <-> 2'-deoxyguanosine + phosphate in the intracellular. 2'-Deoxyguanosine 5'-monophosphate phosphohydrolase (EC 3.1.3.2, 3.1.3.31, 3.1.3.5, 3.1.3.6, 3.6.1.11), encoded by surE [MCP_1321]. KEGG R01968.
- H(+) + dGMP(2-) + ADP <-> ATP + 2'-deoxyguanosine in the intracellular. ATP:deoxyguanosine 5'-phosphotransferase (EC 2.7.1.113, 2.7.1.74), encoded by surE [MCP_1321]. KEGG R01967.
- guanine + 2-deoxy-alpha-D-ribose 1-phosphate(2-) <-> 2'-deoxyguanosine + phosphate in the intracellular. Deoxyguanosine:orthophosphate ribosyltransferase (EC 2.4.2.1, 2.4.2.4), encoded by MetaCyc_GI7G_2455_MONOMER. KEGG R01969.
- H2O + dGTP(3-) <-> H(+) + diphosphate(3-) + dGMP(2-) in the intracellular. 2'-Deoxyguanosine 5'-triphosphate diphosphohydrolase (EC 3.5.4.25, 3.6.1.-, 3.6.1.19, 3.6.1.23, 3.6.1.55, 3.6.1.56), encoded by MCP_RS14800 [MCP_2920]. KEGG R01855.
- H2O + L-glutamine zwitterion + 5-phosphoribosyl diphosphate <-> diphosphate(3-) + 5-phosphonato-D-ribosylaminium(1-) + L-glutamate in the intracellular. 5-phosphoribosylamine:diphosphate phospho-alpha-D-ribosyltransferase (glutamate-amidating) (EC 2.4.2.14), encoded by purF [MCP_2282] or MetaCyc_GI7G_2332_MONOMER. KEGG R01072.
- H2O + 5'-xanthylate(2-) + ATP + L-glutamine zwitterion <-> 2 H(+) + diphosphate(3-) + GMP(3-) + AMP + L-glutamate in the intracellular. Xanthosine-5'-phosphate:L-glutamine amido-ligase (AMP-forming) (EC 6.3.4.1, 6.3.5.2), encoded by guaA [MCP_0413] or MCP_RS14435 [MCP_2846] or MetaCyc_GI7G_1701_MONOMER. KEGG R01231.
- H2O + ATP + L-glutamine zwitterion + N(2)-formyl-N(1)-(5-phospho-D-ribosyl)glycinamide(2-) <-> H(+) + 2-(Formamido)-N1-(5-prime-phosphoribosyl)acetamidine + ADP + L-glutamate + phosphate in the intracellular. 5'-Phosphoribosylformylglycinamide:L-glutamine amido-ligase (ADP-forming) (EC 6.3.5.3), encoded by purL [MCP_1797] or MCP_RS09100 [MCP_1798] or MetaCyc_GI7G_1836_MONOMER or MetaCyc_GI7G_1837_MONOMER. KEGG R04463.
- H(+) + ATP + 2-(Formamido)-N1-(5-prime-phosphoribosyl)acetamidine <-> H(+) + 5-amino-1-(5-phosphonato-D-ribosyl)imidazol-3-ium + ADP + phosphate in the intracellular. 2-(Formamido)-N1-(5-phosphoribosyl)acetamidine cyclo-ligase (ADP-forming) (EC 6.3.3.1), encoded by purM [MCP_2729] or MetaCyc_GI7G_2789_MONOMER. KEGG R04208.
- 2 H(+) + 5-amino-1-(5-phosphonato-D-ribosyl)imidazole-4-carboxylate <-> CO(2) + 5-amino-1-(5-phosphonato-D-ribosyl)imidazol-3-ium in the intracellular. 1-(5-phospho-D-ribosyl)-5-amino-4-imidazolecarboxylate carboxy-lyase (EC 4.1.1.21), encoded by MetaCyc_GI7G_133_MONOMER. KEGG R04209.
- 2 H(+) + carbamoyl phosphate(2-) + ADP <-> CO(2) + NH4(+) + ATP in the intracellular. ATP:carbamate phosphotransferase (EC 2.7.2.2), no gene assigned. KEGG R00150.
- 2 H(+) + diphosphate(3-) + GMP(3-) + AMP <-> NH4(+) + 5'-xanthylate(2-) + ATP in the intracellular. Xanthosine-5'-phosphate:ammonia ligase (AMP-forming) (EC 6.3.4.1, 6.3.5.2), encoded by guaA [MCP_0413] or MCP_RS14435 [MCP_2846]. KEGG R01230.
- H(+) + H2O + adenosine <-> NH4(+) + inosine in the intracellular. Adenosine aminohydrolase (EC 3.5.4.4), no gene assigned. KEGG R01560.
- inosine + phosphate <-> IMP(2-) + H2O in the intracellular. Inosine 5'-monophosphate phosphohydrolase (EC 3.1.3.1, 3.1.3.31, 3.1.3.5), encoded by surE [MCP_1321] or MetaCyc_GI7G_1346_MONOMER. KEGG R01126.
- IMP(2-) + H2O <-> 5-formamido-1-(5-phospho-D-ribosyl)imidazole-4-carboxamide(2-) in the intracellular. IMP 1,2-hydrolase (decyclizing) (EC 2.1.2.3, 3.5.4.10), encoded by MCP_RS13270 [MCP_2615] or MetaCyc_GI7G_2673_MONOMER. KEGG R01127.
- ATP + 5-amino-1-(5-phospho-D-ribosyl)imidazole-4-carboxamide(2-) + formate <-> 5-formamido-1-(5-phospho-D-ribosyl)imidazole-4-carboxamide(2-) + ADP + phosphate in the intracellular. 5-formaminoimidazole-4-carboxamide-1-beta-D-ribofuranosyl 5'-monophosphate synthetase (EC 6.3.4.-), encoded by MCP_RS12460 [MCP_2462] or MCP_RS12555 [MCP_2481] or MCP_RS12560 [MCP_2482] or MetaCyc_GI7G_2515_MONOMER or MetaCyc_GI7G_2534_MONOMER or MetaCyc_GI7G_2535_MONOMER. KEGG R06975.
- 10-formyltetrahydrofolate(2-) + 5-amino-1-(5-phospho-D-ribosyl)imidazole-4-carboxamide(2-) <-> 5-formamido-1-(5-phospho-D-ribosyl)imidazole-4-carboxamide(2-) + (6S)-5,6,7,8-tetrahydrofolate in the intracellular. 10-Formyltetrahydrofolate:5'-phosphoribosyl-5-amino-4-imidazolecarboxamide formyltransferase (EC 2.1.2.3), encoded by MCP_RS12460 [MCP_2462] or MCP_RS12555 [MCP_2481] or MCP_RS12560 [MCP_2482] or purT [MCP_2477] or purT [MCP_2878]. KEGG R04560.
- H(+) + N(2)-formyl-N(1)-(5-phospho-D-ribosyl)glycinamide(2-) + (6S)-5,6,7,8-tetrahydrofolate <-> 10-formyltetrahydrofolate(2-) + N(1)-(5-phospho-D-ribosyl)glycinamide(1-) in the intracellular. 10-Formyltetrahydrofolate:5'-phosphoribosylglycinamide formyltransferase (EC 2.1.2.2), encoded by purT [MCP_2477] or purT [MCP_2878]. KEGG R04325.
- H(+) + N(1)-(5-phospho-D-ribosyl)glycinamide(1-) + ADP + phosphate <-> glycine + ATP + 5-phosphonato-D-ribosylaminium(1-) in the intracellular. 5-Phospho-D-ribosylamine:glycine ligase (ADP-forming) (EC 6.3.4.13), encoded by purD [MCP_2597] or MetaCyc_GI7G_2653_MONOMER. KEGG R04144.
- H(+) + NADH(2-) + 5'-xanthylate(2-) <-> IMP(2-) + H2O + NAD(+) in the intracellular. IMP:NAD+ oxidoreductase (EC 1.1.1.205), encoded by MCP_RS10020 [MCP_1981] or guaB [MCP_2987] or MetaCyc_GI7G_3048_MONOMER. KEGG R01130.
- H2O + ITP(3-) <-> H(+) + diphosphate(3-) + IMP(2-) in the intracellular. Inosine 5'-triphosphate pyrophosphohydrolase (EC 3.6.1.-, 3.6.1.19, 3.6.1.8), encoded by MCP_RS14800 [MCP_2920]. KEGG R00720.
- hypoxanthine + 5-phosphoribosyl diphosphate <-> diphosphate(3-) + IMP(2-) in the intracellular. IMP:diphosphate phospho-D-ribosyltransferase (EC 2.4.2.8), encoded by MetaCyc_GI7G_412_MONOMER. KEGG R01132.
- ATP <-> diphosphate(3-) + 3',5'-cyclic AMP(1-) in the intracellular. ATP diphosphate-lyase (cyclizing; 3',5'-cyclic-AMP-forming) (EC 4.6.1.1), encoded by cyaB [MCP_1710] or MetaCyc_GI7G_1747_MONOMER. KEGG R00089.
- ATP + A 3'-phosphopolynucleotide <-> diphosphate(3-) + A 3'-phosphopolynucleotide in the intracellular. ATP:polynucleotide adenylyltransferase (EC 2.7.7.19, 2.7.7.48, 2.7.7.6), encoded by MCP_RS01805 [MCP_0352] or MCP_RS03680 [MCP_0724] or MCP_RS06165 [MCP_1215] or MCP_RS06170 [MCP_1216] or rpoB [MCP_1217] or MCP_RS06180 [MCP_1218] or rpoA2 [MCP_1219] or MCP_RS07600 [MCP_1506] or MCP_RS08300 [MCP_1643] or MCP_RS08310 [MCP_1644] or MCP_RS11425 [MCP_2258] or MCP_RS13320 [MCP_2624] or spt4 [MCP_2674] or MCP_RS11720 [MCP_2316]. KEGG R00435.
- A 3'-phosphopolynucleotide + GTP <-> diphosphate(3-) + A 3'-phosphopolynucleotide in the intracellular. GTP:RNA guanylyltransferase (DNA-directed) (EC 2.7.7.48, 2.7.7.6), encoded by MCP_RS01805 [MCP_0352] or MCP_RS03680 [MCP_0724] or MCP_RS06165 [MCP_1215] or MCP_RS06170 [MCP_1216] or rpoB [MCP_1217] or MCP_RS06180 [MCP_1218] or rpoA2 [MCP_1219] or MCP_RS07600 [MCP_1506] or MCP_RS08300 [MCP_1643] or MCP_RS08310 [MCP_1644] or MCP_RS11425 [MCP_2258] or MCP_RS13320 [MCP_2624] or spt4 [MCP_2674] or MCP_RS11720 [MCP_2316]. KEGG R00441.
- diphosphate(3-) + DNA <-> dATP + DNA in the intracellular. Deoxyadenosine 5'-triphosphate:DNA deoxynucleotidyltransferase (DNA-directed) (EC 2.7.7.7), encoded by MCP_RS05325 [MCP_1045] or pol [MCP_1303] or MCP_RS07235 [MCP_1434] or MCP_RS08020 [MCP_1585] or priL [MCP_2319] or MCP_RS14870 [MCP_2933] or MCP_RS15200 [MCP_2998]. KEGG R00375.
- thioredoxin + ATP <-> thioredoxin disulfide + H2O + dATP in the intracellular. 2'-Deoxyadenosine 5'-triphosphate:oxydized-thioredoxin 2'-oxidoreductase (EC 1.17.4.2), encoded by nrdD [MCP_2828]. KEGG R02014.
- ATP + dADP <-> dATP + ADP in the intracellular. ATP:dADP phosphotransferase (EC 2.7.4.6), encoded by ndk [MCP_1038] or pyk [MCP_1524] or MetaCyc_GI7G_1060_MONOMER. KEGG R01137.
- pyruvate + dATP <-> H(+) + dADP + phosphoenolpyruvate in the intracellular. dATP:pyruvate 2-O-phosphotransferase (EC 2.7.1.40), encoded by pyk [MCP_1524] or ndk [MCP_1038]. KEGG R01138.
- dADP + ADP <-> ATP + dAMP in the intracellular. ATP:dAMP phosphotransferase (EC 2.7.4.11, 2.7.4.3), encoded by MCP_RS11360 [MCP_2245]. KEGG R01547.
- H2O + dAMP <-> 2'-deoxyadenosine + phosphate in the intracellular. 2'-Deoxyadenosine 5'-monophosphate phosphohydrolase (EC 3.1.3.5), encoded by surE [MCP_1321]. KEGG R02088.
- H(+) + dAMP + ADP <-> ATP + 2'-deoxyadenosine in the intracellular. ATP:deoxyadenosine 5'-phosphotransferase (EC 2.7.1.74, 2.7.1.76), encoded by surE [MCP_1321]. KEGG R02089.
- adenine + 2-deoxy-alpha-D-ribose 1-phosphate(2-) <-> 2'-deoxyadenosine + phosphate in the intracellular. Deoxyadenosine:orthophosphate ribosyltransferase (EC 2.4.2.1, 2.4.2.4), encoded by MetaCyc_GI7G_2455_MONOMER. KEGG R02557.
- H(+) + H2O + 2'-deoxyadenosine <-> NH4(+) + 2'-deoxyinosine in the intracellular. Deoxyadenosine aminohydrolase (EC 3.5.4.17, 3.5.4.4), no gene assigned. KEGG R02556.
- hypoxanthine + 2-deoxy-alpha-D-ribose 1-phosphate(2-) <-> phosphate + 2'-deoxyinosine in the intracellular. Deoxyinosine:orthophosphate ribosyltransferase (EC 2.4.2.1, 2.4.2.4), encoded by MetaCyc_GI7G_2455_MONOMER. KEGG R02748.
- thioredoxin + ADP <-> thioredoxin disulfide + H2O + dADP in the intracellular. 2'-Deoxyadenosine 5'-diphosphate:oxidized-thioredoxin 2'-oxidoreductase (EC 1.17.4.1), no gene assigned. KEGG R02017.
- adenine + 5-phosphoribosyl diphosphate <-> diphosphate(3-) + AMP in the intracellular. AMP:diphosphate phospho-D-ribosyltransferase (EC 2.4.2.7, 2.4.2.8), encoded by hpt [MCP_0400] or MetaCyc_GI7G_412_MONOMER. KEGG R00190.
- H(+) + ATP + sulfate <-> diphosphate(3-) + adenosine 5'-phosphosulfate in the intracellular. ATP:sulfate adenylyltransferase (EC 2.7.7.4), encoded by MCP_RS08385 [MCP_1659] or MetaCyc_GI7G_1696_MONOMER. KEGG R00529.
- H(+) + 3'-phosphoadenosine-5'-phosphosulfate + ADP <-> adenosine 5'-phosphosulfate + ATP in the intracellular. ATP:adenylylsulfate 3'-phosphotransferase (EC 2.7.1.25), encoded by MCP_RS06800 [MCP_1347] or MetaCyc_GI7G_1372_MONOMER. KEGG R00509.
- H2O + GTP <-> H(+) + diphosphate(3-) + GMP(3-) in the intracellular. GTP diphosphohydrolase (diphosphate-forming) (EC 3.5.4.25, 3.6.1.19, 3.6.1.55, 3.6.1.8, 3.6.1.9), encoded by MCP_RS14800 [MCP_2920]. KEGG R00426.
- guanosine + phosphate <-> GMP(3-) + H2O in the intracellular. Guanosine 5'-monophosphate phosphohydrolase (EC 3.1.3.1, 3.1.3.2, 3.1.3.25, 3.1.3.31, 3.1.3.5, 3.1.3.6, 3.6.1.11), encoded by surE [MCP_1321] or MetaCyc_GI7G_1346_MONOMER. KEGG R01227.
- guanine + 5-phosphoribosyl diphosphate <-> diphosphate(3-) + GMP(3-) in the intracellular. GMP:diphosphate 5-phospho-alpha-D-ribosyltransferase (EC 2.4.2.22, 2.4.2.7, 2.4.2.8), encoded by hpt [MCP_0400]. KEGG R01229.
- H(+) + diphosphate(3-) + 5'-xanthylate(2-) <-> XTP(3-) + H2O in the intracellular. XTP pyrophosphohydrolase (EC 3.6.1.-, 3.6.1.19), encoded by MCP_RS14800 [MCP_2920]. KEGG R02720.
- dITP + H2O <-> H(+) + diphosphate(3-) + dIMP in the intracellular. 2'-Deoxyinosine-5'-triphosphate pyrophosphohydrolase (EC 3.6.1.-, 3.6.1.19), encoded by MCP_RS14800 [MCP_2920]. KEGG R03531.
- diphosphate(3-) + 3',5'-cyclic GMP(1-) <-> GTP in the intracellular. GTP diphosphate-lyase (cyclizing; 3',5'-cyclic-GMP-forming) (EC 4.6.1.1, 4.6.1.2), encoded by cyaB [MCP_1710]. KEGG R00434.
- 5-phosphoribosyl diphosphate + 5-amino-4-imidazolecarboxyamide <-> diphosphate(3-) + 5-amino-1-(5-phospho-D-ribosyl)imidazole-4-carboxamide(2-) in the intracellular. 1-(5'-Phosphoribosyl)-5-amino-4-imidazolecarboxamide:pyrophosphate phosphoribosyltransferase (EC 2.4.2.7), encoded by hpt [MCP_0400]. KEGG R04378.
- (2S)-2-[5-amino-1-(5-O-phosphonato-beta-D-ribosyl)imidazole-4-carboxamido]succinate <-> 5-amino-1-(5-phospho-D-ribosyl)imidazole-4-carboxamide(2-) + fumarate(2-) in the intracellular. 1-(5'-Phosphoribosyl)-5-amino-4-(N-succinocarboxamide)-imidazole AMP-lyase (EC 4.3.2.2), encoded by purB [MCP_2428] or MetaCyc_GI7G_2480_MONOMER. KEGG R04559.
- 9H-xanthine + 5-phosphoribosyl diphosphate <-> diphosphate(3-) + 5'-xanthylate(2-) in the intracellular. XMP:pyrophosphate phosphoribosyltransferase (EC 2.4.2.22, 2.4.2.8), no gene assigned. KEGG R02142.
- H2O + 5'-xanthylate(2-) <-> xanthosine + phosphate in the intracellular. Xanthosine 5'-phosphate phosphohydrolase (EC 3.1.3.5), encoded by surE [MCP_1321] or MetaCyc_GI7G_1346_MONOMER. KEGG R02719.
- 9H-xanthine + alpha-D-ribose 1-phosphate(2-) <-> xanthosine + phosphate in the intracellular. Xanthosine:orthophosphate ribosyltransferase (EC 2.4.2.-, 2.4.2.1), encoded by MetaCyc_GI7G_2455_MONOMER. KEGG R02297.
- hypoxanthine + alpha-D-ribose 1-phosphate(2-) <-> inosine + phosphate in the intracellular. inosine:phosphate alpha-D-ribosyltransferase (EC 2.4.2.1, 2.4.2.15, 2.4.2.44), encoded by MetaCyc_GI7G_2455_MONOMER. KEGG R01863.
- H(+) + AMP + 5-phosphoribosyl diphosphate <-> ATP + D-ribose 5-phosphate in the intracellular. ATP:D-ribose-5-phosphate diphosphotransferase (EC 2.7.6.1), encoded by MCP_RS01790 [MCP_0349] or MCP_RS12245 [MCP_2420] or MetaCyc_GI7G_361_MONOMER or MetaCyc_GI7G_2472_MONOMER. KEGG R01049.
- alpha-D-ribose 1-phosphate(2-) <-> D-ribose 5-phosphate in the intracellular. D-Ribose 1,5-phosphomutase (EC 5.4.2.2, 5.4.2.7), encoded by glmM [MCP_2422]. KEGG R01057.
- H(+) + (2S)-2-[5-amino-1-(5-O-phosphonato-beta-D-ribosyl)imidazole-4-carboxamido]succinate + ADP + phosphate <-> ATP + L-aspartate(1-) + 5-amino-1-(5-phosphonato-D-ribosyl)imidazole-4-carboxylate in the intracellular. 1-(5-Phosphoribosyl)-5-amino-4-carboxyimidazole:L-aspartate ligase (ADP-forming) (EC 6.3.2.6), encoded by purC [MCP_2558] or MetaCyc_GI7G_2614_MONOMER. KEGG R04591.
- 5-amino-1-(5-phosphonato-D-ribosyl)imidazole-4-carboxylate <-> 5-carboxylatoamino-1-(5-O-phosphonato-D-ribosyl)imidazole(3-) in the intracellular. 5-carboxyamino-1-(5-phospho-D-ribosyl)imidazole carboxymutase (EC 5.4.99.18), encoded by purE [MCP_0125]. KEGG R07405.
- ATP + ADP <-> ATP + ADP in the intracellular. ATP:ADP phosphatransferase (EC 2.4.2.12, 2.7.4.6, 3.6.4.10), encoded by ndk [MCP_1038] or pyk [MCP_1524]. KEGG R00124.
- AMP + ATP <-> 2 ADP in the intracellular. ATP:AMP phosphotransferase (EC 2.7.4.3), encoded by MCP_RS11360 [MCP_2245] or MetaCyc_GI7G_1027_MONOMER or MetaCyc_GI7G_2293_MONOMER. KEGG R00127.
- H(+) + ATP + IDP <-> ITP(3-) + ADP in the intracellular. ATP:IDP phosphotransferase (EC 2.7.4.6), encoded by ndk [MCP_1038]. KEGG R00722.
- dIDP + ATP <-> dITP + ADP in the intracellular. ATP:dIDP phosphotransferase (EC 2.7.4.6), encoded by ndk [MCP_1038]. KEGG R03530.
- H2O + ATP <-> H(+) + ADP + phosphate in the intracellular. ATP phosphohydrolase (EC 3.6.3.6), encoded by MCP_RS01730 [MCP_0337] or MCP_RS01735 [MCP_0338] or MCP_RS01740 [MCP_0339] or MCP_RS01745 [MCP_0340] or MCP_RS01750 [MCP_0341] or MCP_RS01755 [MCP_0342] or MCP_RS01760 [MCP_0343] or MCP_RS01765 [MCP_0344] or MCP_RS01770 [MCP_0345] or MCP_RS11570 [MCP_2286] or MCP_RS11575 [MCP_2287] or ahaC [MCP_2288] or MCP_RS11585 [MCP_2289] or MCP_RS11590 [MCP_2290] or MCP_RS11595 [MCP_2291] or MCP_RS11600 [MCP_2292] or MCP_RS11605 [MCP_2293] or MetaCyc_GI7G_2981_MONOMER. KEGG R00086.
- H(+) + AMP + ADP <-> adenosine + ATP in the intracellular. ATP:adenosine 5'-phosphotransferase (EC 2.7.1.20, 2.7.1.74), encoded by surE [MCP_1321]. KEGG R00185.
- adenosine + phosphate <-> AMP + H2O in the intracellular. Adenosine 5'-monophosphate phosphohydrolase (EC 3.1.3.1, 3.1.3.2, 3.1.3.31, 3.1.3.5, 3.1.3.6, 3.6.1.11, 3.6.1.5, 3.6.1.9), encoded by surE [MCP_1321] or MetaCyc_GI7G_1346_MONOMER. KEGG R00183.
- adenosine + phosphate <-> adenine + alpha-D-ribose 1-phosphate(2-) in the intracellular. Adenosine:phosphate alpha-D-ribosyltransferase (EC 2.4.2.1, 2.4.2.28), encoded by MetaCyc_GI7G_2455_MONOMER. KEGG R01561.
- guanine + alpha-D-ribose 1-phosphate(2-) <-> guanosine + phosphate in the intracellular. guanosine:phosphate alpha-D-ribosyltransferase (EC 2.4.2.1, 2.4.2.15), no gene assigned. KEGG R02147.

Genes: pyk, ndk, MCP_RS01310, ppsA, MCP_RS07475, MetaCyc_GI7G_1560_MONOMER, MCP_RS01790, MCP_RS12245, MetaCyc_GI7G_361_MONOMER, MetaCyc_GI7G_2472_MONOMER, glmM, purF, MetaCyc_GI7G_2332_MONOMER, purD, MetaCyc_GI7G_2653_MONOMER, purT, purM, MetaCyc_GI7G_2789_MONOMER, purB, MetaCyc_GI7G_2480_MONOMER, purC, MetaCyc_GI7G_2614_MONOMER, MCP_RS13270, MetaCyc_GI7G_2673_MONOMER, cyaB, MetaCyc_GI7G_1747_MONOMER, MCP_RS01805, MCP_RS03680, MCP_RS06165, MCP_RS06170, rpoB, MCP_RS06180, rpoA2, MCP_RS07600, MCP_RS08300, MCP_RS08310, MCP_RS11425, MCP_RS13320, spt4, MCP_RS11720, nrdD, MCP_RS05325, pol, MCP_RS07235, MCP_RS08020, priL, MCP_RS14870, MCP_RS15200, MetaCyc_GI7G_1060_MONOMER, MCP_RS11360, MetaCyc_GI7G_1027_MONOMER, MetaCyc_GI7G_2293_MONOMER, MCP_RS01440, MetaCyc_GI7G_290_MONOMER, surE, MetaCyc_GI7G_1346_MONOMER, hpt, MetaCyc_GI7G_412_MONOMER, MCP_RS10020, guaB, MetaCyc_GI7G_3048_MONOMER, guaA, MCP_RS14435, MetaCyc_GI7G_1701_MONOMER, MCP_RS08385, MetaCyc_GI7G_1696_MONOMER, MCP_RS06800, MetaCyc_GI7G_1372_MONOMER, purL, MCP_RS09100, MetaCyc_GI7G_1836_MONOMER, MetaCyc_GI7G_1837_MONOMER, MCP_RS14800, MCP_RS13130, MetaCyc_GI7G_2644_MONOMER, MCP_RS12460, MCP_RS12555, MCP_RS12560, MetaCyc_GI7G_2515_MONOMER, MetaCyc_GI7G_2534_MONOMER, MetaCyc_GI7G_2535_MONOMER, purE, MCP_RS01730, MCP_RS01735, MCP_RS01740, MCP_RS01745, MCP_RS01750, MCP_RS01755, MCP_RS01760, MCP_RS01765, MCP_RS01770, MCP_RS11570, MCP_RS11575, ahaC, MCP_RS11585, MCP_RS11590, MCP_RS11595, MCP_RS11600, MCP_RS11605, MetaCyc_GI7G_2981_MONOMER, MetaCyc_GI7G_2455_MONOMER, MetaCyc_GI7G_968_MONOMER, MetaCyc_GI7G_133_MONOMER

Subsystem: Purine metabolism